A KEGG organism pathway
Organism: eko
Projected from a reference pathway through KEGG orthologs, so not all of it need apply to this organism.

Reactions:
  Propenoyl-CoA <=> 3-Hydroxypropionyl-CoA. 3-Hydroxypropionyl-CoA <=> Propenoyl-CoA + H2O (R03045, EC 4.2.1.17). Catalysed by enoyl-CoA hydratase: EKO11_2420; 3-hydroxyacyl-CoA dehydrogenase / enoyl-CoA hydratase / 3-hydroxybutyryl-CoA epimerase: EKO11_1425; 3-hydroxyacyl-CoA dehydrogenase / enoyl-CoA hydratase / 3-hydroxybutyryl-CoA epimerase / enoyl-CoA isomerase: EKO11_4513.
  beta-Alanine <=> 3-Oxopropanoate. beta-Alanine + 2-Oxoglutarate <=> 3-Oxopropanoate + L-Glutamate (R00908, EC 2.6.1.19). Catalysed by 4-aminobutyrate aminotransferase: EKO11_2548; 4-aminobutyrate aminotransferase / (S)-3-amino-2-methylpropionate transaminase / 5-aminovalerate transaminase: EKO11_1109.
  beta-Alanine => Pantothenate. ATP + (R)-Pantoate + beta-Alanine <=> AMP + Diphosphate + Pantothenate (R02473, EC 6.3.2.1). Catalysed by pantoate--beta-alanine ligase: EKO11_3783.
  L-Aspartate => beta-Alanine. L-Aspartate <=> beta-Alanine + CO2 (R00489, EC 4.1.1.11, 4.1.1.15). Catalysed by aspartate 1-decarboxylase: EKO11_3785; glutamate decarboxylase: EKO11_2326, EKO11_0222.
  5,6-Dihydrouracil <=> Uracil. 5,6-Dihydrouracil + NAD+ <=> Uracil + NADH + H+ (R00977, EC 1.3.1.1). Catalysed by dihydropyrimidine dehydrogenase (NAD+) subunit PreT: EKO11_1608; dihydropyrimidine dehydrogenase (NAD+) subunit PreA: EKO11_1607.
  5,6-Dihydrouracil <=> 3-Ureidopropionate. 5,6-Dihydrouracil + H2O <=> 3-Ureidopropionate (R02269, EC 3.5.2.2). Catalysed by dihydropyrimidinase: EKO11_0858.
  4-Aminobutyraldehyde => 4-Aminobutanoate. 4-Aminobutyraldehyde + NAD+ + H2O <=> 4-Aminobutanoate + NADH + H+ (R02549, EC 1.2.1.19). Catalysed by aminobutyraldehyde dehydrogenase: EKO11_2375.
  1,3-Diaminopropane => 3-Aminopropanal. 1,3-Diaminopropane + Oxygen + H2O <=> 3-Aminopropanal + Ammonia + Hydrogen peroxide (R03139, EC 1.4.3.21). Catalysed by primary-amine oxidase: EKO11_2427.

This pathway is beta-Alanine metabolism - eko.
KEGG pathway eko00410
Class: Metabolism > Metabolism of other amino acids
